Organism: Mus musculus (translated from human by orthology)

Regulation collected from pathway and interaction resources:
1. Myc (Myc proto-oncogene protein) activates [this gene product] [SPIKE; PMID 17093053]
2. Ar (Androgen receptor) regulates transcription of [this gene product] [HTRIdb; PMID 20610535]
3. E2f4 (Transcription factor E2F4) regulates transcription of [this gene product] [HTRIdb; PMID 17531812]
4. Binding partners, no direction known: Hap1 [HPRD, Lit-BM-17, SPIKE; PMID 16169070, 21900206]; Polb [HPRD, Lit-BM-17; PMID 15520167]; Ptn [HPRD, Lit-BM-17, SPIKE; PMID 16169070, 21900206]; Taf1a [HINT, Lit-BM-17; PMID 17318177, 19615732, 33961781, 26186194]; Taf1b [HINT, Lit-BM-17; PMID 17318177, 19615732, 33961781, 26186194]; Taf1c [HINT, Lit-BM-17; PMID 17318177, 19615732, 33961781, 26186194]; Ubtf [HPRD, Lit-BM-17; PMID 17318177]

Target: Taf1d
Identifier: Q9D4V4
Protein name: TATA box-binding protein-associated factor RNA polymerase I subunit D